L-tryptophan biosynthesis in Geodermatophilus ruber

Class: Amino-acid biosynthesis. Proteins placed by automatic annotation (unreviewed entries).

Sub-pathway: L-tryptophan from chorismate
Step 1 of 5: anthranilate synthase (EC 4.1.3.27). Genes: trpE (SAMN04488085_107208, A0A1I4FJT1)
  chorismate + L-glutamine = anthranilate + pyruvate + L-glutamate + H(+) [RHEA:21732]
Step 2 of 5: anthranilate phosphoribosyltransferase (EC 2.4.2.18). Genes: trpD (SAMN04488085_102387, A0A1I4AUN4)
  N-(5-phospho-beta-D-ribosyl)anthranilate + diphosphate = 5-phospho-alpha-D-ribose 1-diphosphate + anthranilate [RHEA:11768]
Step 4 of 5: indole-3-glycerol-phosphate synthase (EC 4.1.1.48). Genes: trpC (SAMN04488085_107206, A0A1I4FJL9)
  1-(2-carboxyphenylamino)-1-deoxy-D-ribulose 5-phosphate + H(+) = (1S,2R)-1-C-(indol-3-yl)glycerol 3-phosphate + CO2 + H2O [RHEA:23476]
Step 5 of 5: tryptophan synthase (EC 4.2.1.20). Genes: trpB (SAMN04488085_107205, A0A1I4FKV8), trpA (SAMN04488085_107204, A0A1I4FMC9), trpB (SAMN04488085_108216, A0A1I4G9J8)
  (1S,2R)-1-C-(indol-3-yl)glycerol 3-phosphate + L-serine = D-glyceraldehyde 3-phosphate + L-tryptophan + H2O [RHEA:10532]
